Organism: Cucumis sativus L.
Source: MapMan bin assignment (PLAZA 5.0)

Genes assigned to this bin (4):
CsaV3_6G049610, CsaV3_3G008010, CsaV3_2G006530, CsaV3_5G020020

MapMan bin: Chromatin organisation > post-translational histone modification > histone lysine methylation > JmjC group histone demethylase activities > histone demethylase (KDM3)
Identifier: 12.3.3.8.1
Parent bin: Chromatin organisation > post-translational histone modification > histone lysine methylation > JmjC group histone demethylase activities
